Organism: Corynebacterium resistens DSM 45100. Proteins placed by automatic annotation (unreviewed entries).

Sub-pathway: acetyl-CoA from acetate
Step 1 of 2: acetate kinase (EC 2.7.2.1). Genes: ack (CRES_0149, F8E1K7)
  acetate + ATP = acetyl phosphate + ADP [RHEA:11352]

Pathway: acetyl-CoA biosynthesis (metabolic intermediate biosynthesis) in Corynebacterium resistens DSM 45100.
